Pathway: Phenylalanine metabolism - Candidatus Kirkpatrickella diaphorinae
KEGG pathway kdp00360
Organism: Candidatus Kirkpatrickella diaphorinae (Prokaryotes > Bacteria > Alphaproteobacteria > Kirkpatrickella)
The steps and any description are KEGG's general ones. This genome's genes are matched to them by orthology.
Class: Metabolism > Amino acid metabolism

Reactions:
* (3S)-3-Hydroxyadipyl-CoA => 3-Oxoadipyl-CoA. (3S)-3-Hydroxyadipyl-CoA + NAD+ <=> 3-Oxoadipyl-CoA + NADH + H+ (R06941, EC 1.1.1.157). Catalysed by 3-hydroxybutyryl-CoA dehydrogenase: N5W20_04640.
* Phenylpyruvate <=> L-Phenylalanine. L-Phenylalanine + 2-Oxoglutarate <=> Phenylpyruvate + L-Glutamate (R00694, EC 2.6.1.1, 2.6.1.9). Catalysed by aspartate aminotransferase: N5W20_01900, N5W20_01905; histidinol-phosphate aminotransferase: hisC (N5W20_05130).
* D-Phenylalanine => Phenylpyruvate. D-Phenylalanine + H2O + Quinone <=> Phenylpyruvate + Ammonia + Hydroquinone (R01374, EC 1.4.5.1). Catalysed by D-amino-acid dehydrogenase: N5W20_06550.
* L-Phenylalanine => 2-Phenylacetamide. L-Phenylalanine + Oxygen <=> 2-Phenylacetamide + CO2 (R00698, EC 1.11.1.21). Catalysed by catalase-peroxidase: katG (N5W20_03730).
